Pathway: Valine, leucine and isoleucine degradation - Microbacterium protaetiae
KEGG pathway mprt00280
Organism: Microbacterium protaetiae (Prokaryotes > Bacteria > Actinomycetota > Microbacterium)
Derived from the reference map by orthology, which does not show that the pathway is active here.
Class: Metabolism > Amino acid metabolism

[Leucine degradation, leucine => acetoacetate + acetyl-CoA (module M00036, partly present)]
(1) L-Leucine <=> 4-Methyl-2-oxopentanoate. L-Leucine + 2-Oxoglutarate <=> 4-Methyl-2-oxopentanoate + L-Glutamate (R01090, EC 2.6.1.42). Catalysed by branched-chain amino acid aminotransferase: ET475_14665.
(2) 4-Methyl-2-oxopentanoate + Enzyme N6-(lipoyl)lysine => [Dihydrolipoyllysine-residue (2-methylpropanoyl)transferase] S-(3-methylbutanoyl)dihydrolipoyllysine. 4-Methyl-2-oxopentanoate + Thiamin diphosphate <=> 3-Methyl-1-hydroxybutyl-ThPP + CO2 (R07601, EC 1.2.4.4). Catalysed by 2-oxoisovalerate dehydrogenase E1 component subunit alpha: ET475_05540, pdhA (ET475_17055); 2-oxoisovalerate dehydrogenase E1 component subunit beta: ET475_05535, ET475_17050. Then: 3-Methyl-1-hydroxybutyl-ThPP + Enzyme N6-(lipoyl)lysine <=> [Dihydrolipoyllysine-residue (2-methylpropanoyl)transferase] S-(3-methylbutanoyl)dihydrolipoyllysine + Thiamin diphosphate (R07602, EC 1.2.4.4). Catalysed by 2-oxoisovalerate dehydrogenase E1 component subunit alpha: ET475_05540, pdhA; 2-oxoisovalerate dehydrogenase E1 component subunit beta: ET475_05535, ET475_17050.
(3) [Dihydrolipoyllysine-residue (2-methylpropanoyl)transferase] S-(3-methylbutanoyl)dihydrolipoyllysine => 3-Methylbutanoyl-CoA + Enzyme N6-(dihydrolipoyl)lysine. 3-Methylbutanoyl-CoA + Enzyme N6-(dihydrolipoyl)lysine <=> CoA + [Dihydrolipoyllysine-residue (2-methylpropanoyl)transferase] S-(3-methylbutanoyl)dihydrolipoyllysine (R04097, EC 2.3.1.168). Catalysed by 2-oxoisovalerate dehydrogenase E2 component (dihydrolipoyl transacylase): ET475_05530, ET475_17045.
(4) Enzyme N6-(dihydrolipoyl)lysine => Enzyme N6-(lipoyl)lysine. Enzyme N6-(dihydrolipoyl)lysine + NAD+ <=> Enzyme N6-(lipoyl)lysine + NADH + H+ (R07618, EC 1.8.1.4). Catalysed by dihydrolipoyl dehydrogenase: lpdA (ET475_15930), lpdA (ET475_17655).
(5) From the product of step 3: 3-Methylbutanoyl-CoA => 3-Methylcrotonyl-CoA. 3-Methylbutanoyl-CoA + FAD <=> 3-Methylcrotonyl-CoA + FADH2 (R04095, EC 1.3.8.7). Catalysed by acyl-CoA dehydrogenase: ET475_05040, ET475_07670.
(6) 3-Methylcrotonyl-CoA => 3-Methylglutaconyl-CoA. ATP + 3-Methylcrotonyl-CoA + HCO3- <=> ADP + Orthophosphate + 3-Methylglutaconyl-CoA (R04138, EC 6.4.1.4). Catalysed by 3-methylcrotonyl-CoA carboxylase alpha subunit: ET475_17020; 3-methylcrotonyl-CoA carboxylase beta subunit: ET475_17025.
(7) 3-Methylglutaconyl-CoA <=> (S)-3-Hydroxy-3-methylglutaryl-CoA. Reaction R02085. No gene is listed for this step.
(8) (S)-3-Hydroxy-3-methylglutaryl-CoA => Acetoacetate. (S)-3-Hydroxy-3-methylglutaryl-CoA <=> Acetyl-CoA + Acetoacetate (R01360, EC 4.1.3.4). Catalysed by hydroxymethylglutaryl-CoA lyase: ET475_14545.

[Further reactions]
Propanoyl-CoA => (S)-Methylmalonyl-CoA. ATP + Propanoyl-CoA + HCO3- <=> ADP + Orthophosphate + (S)-Methylmalonyl-CoA (R01859, EC 6.4.1.3). Catalysed by acetyl-CoA/propionyl-CoA/long-chain acyl-CoA carboxylase, biotin carboxylase, biotin carboxyl carrier protein: ET475_11695; propionyl-CoA/long-chain acyl-CoA carboxylase carboxyl transferase subunit: ET475_11730.
L-Leucine <=> 4-Methyl-2-oxopentanoate. L-Leucine + H2O + NAD+ <=> 4-Methyl-2-oxopentanoate + Ammonia + NADH + H+ (R01088, EC 1.4.1.9). Catalysed by leucine dehydrogenase: ET475_00660.
3-Methyl-2-oxobutanoic acid + Thiamin diphosphate => 2-Methyl-1-hydroxypropyl-ThPP. 3-Methyl-2-oxobutanoic acid + Thiamin diphosphate <=> 2-Methyl-1-hydroxypropyl-ThPP + CO2 (R07599, EC 1.2.4.4). Catalysed by 2-oxoisovalerate dehydrogenase E1 component subunit alpha: ET475_05540, pdhA; 2-oxoisovalerate dehydrogenase E1 component subunit beta: ET475_05535, ET475_17050.
2-Methyl-1-hydroxypropyl-ThPP + Enzyme N6-(lipoyl)lysine <=> [Dihydrolipoyllysine-residue (2-methylpropanoyl)transferase] S-(2-methylpropanoyl)dihydrolipoyllysine + Thiamin diphosphate (R07600, EC 1.2.4.4). Catalysed by 2-oxoisovalerate dehydrogenase E1 component subunit alpha: ET475_05540, pdhA; 2-oxoisovalerate dehydrogenase E1 component subunit beta: ET475_05535, ET475_17050.
(S)-3-Methyl-2-oxopentanoic acid + Thiamin diphosphate => 2-Methyl-1-hydroxybutyl-ThPP. (S)-3-Methyl-2-oxopentanoic acid + Thiamin diphosphate <=> 2-Methyl-1-hydroxybutyl-ThPP + CO2 (R07603, EC 1.2.4.4). Catalysed by 2-oxoisovalerate dehydrogenase E1 component subunit alpha: ET475_05540, pdhA; 2-oxoisovalerate dehydrogenase E1 component subunit beta: ET475_05535, ET475_17050.
Enzyme N6-(lipoyl)lysine + 2-Methyl-1-hydroxybutyl-ThPP => [Dihydrolipoyllysine-residue (2-methylpropanoyl)transferase] S-(2-methylbutanoyl)dihydrolipoyllysine + Thiamin diphosphate. 2-Methyl-1-hydroxybutyl-ThPP + Enzyme N6-(lipoyl)lysine <=> [Dihydrolipoyllysine-residue (2-methylpropanoyl)transferase] S-(2-methylbutanoyl)dihydrolipoyllysine + Thiamin diphosphate (R07604, EC 1.2.4.4). Catalysed by 2-oxoisovalerate dehydrogenase E1 component subunit alpha: ET475_05540, pdhA; 2-oxoisovalerate dehydrogenase E1 component subunit beta: ET475_05535, ET475_17050.
[Dihydrolipoyllysine-residue (2-methylpropanoyl)transferase] S-(2-methylbutanoyl)dihydrolipoyllysine => (S)-2-Methylbutanoyl-CoA + Enzyme N6-(dihydrolipoyl)lysine. (S)-2-Methylbutanoyl-CoA + Enzyme N6-(dihydrolipoyl)lysine <=> CoA + [Dihydrolipoyllysine-residue (2-methylpropanoyl)transferase] S-(2-methylbutanoyl)dihydrolipoyllysine (R03174, EC 2.3.1.168). Catalysed by 2-oxoisovalerate dehydrogenase E2 component (dihydrolipoyl transacylase): ET475_05530, ET475_17045.
(S)-2-Methylbutanoyl-CoA => 2-Methylbut-2-enoyl-CoA. (S)-2-Methylbutanoyl-CoA + Acceptor <=> 2-Methylbut-2-enoyl-CoA + Reduced acceptor (R03172, EC 1.3.8.5, 1.3.8.7). Catalysed by acyl-CoA dehydrogenase: ET475_05040, ET475_07670; short-chain 2-methylacyl-CoA dehydrogenase: ET475_17015.
2-Methylbut-2-enoyl-CoA => (2S,3S)-3-Hydroxy-2-methylbutanoyl-CoA. (2S,3S)-3-Hydroxy-2-methylbutanoyl-CoA <=> 2-Methylbut-2-enoyl-CoA + H2O (R04204, EC 4.2.1.17). Catalysed by enoyl-CoA hydratase: ET475_03550.
2-Methylacetoacetyl-CoA => Propanoyl-CoA + Acetyl-CoA. Propanoyl-CoA + Acetyl-CoA <=> CoA + 2-Methylacetoacetyl-CoA (R00927, EC 2.3.1.16). Catalysed by acetyl-CoA acyltransferase: ET475_03625, ET475_15815.
Acetyl-CoA <=> Acetoacetyl-CoA. 2 Acetyl-CoA <=> CoA + Acetoacetyl-CoA (R00238, EC 2.3.1.16, 2.3.1.9). Catalysed by acetyl-CoA C-acetyltransferase: ET475_14595; acetyl-CoA acyltransferase: ET475_03625, ET475_15815.
Acetyl-CoA + Acetoacetyl-CoA => (S)-3-Hydroxy-3-methylglutaryl-CoA. (S)-3-Hydroxy-3-methylglutaryl-CoA + CoA <=> Acetyl-CoA + H2O + Acetoacetyl-CoA (R01978, EC 2.3.3.10). Catalysed by hydroxymethylglutaryl-CoA synthase: ET475_11195.
[Dihydrolipoyllysine-residue (2-methylpropanoyl)transferase] S-(2-methylpropanoyl)dihydrolipoyllysine => 2-Methylpropanoyl-CoA + Enzyme N6-(dihydrolipoyl)lysine. 2-Methylpropanoyl-CoA + Enzyme N6-(dihydrolipoyl)lysine <=> CoA + [Dihydrolipoyllysine-residue (2-methylpropanoyl)transferase] S-(2-methylpropanoyl)dihydrolipoyllysine (R02662, EC 2.3.1.168). Catalysed by 2-oxoisovalerate dehydrogenase E2 component (dihydrolipoyl transacylase): ET475_05530, ET475_17045.
2-Methylpropanoyl-CoA => 2-Methylprop-2-enoyl-CoA. 2-Methylpropanoyl-CoA + Acceptor <=> 2-Methylprop-2-enoyl-CoA + Reduced acceptor (R02661, EC 1.3.8.5, 1.3.8.7). Catalysed by acyl-CoA dehydrogenase: ET475_05040, ET475_07670; short-chain 2-methylacyl-CoA dehydrogenase: ET475_17015.
2-Methylprop-2-enoyl-CoA => (S)-3-Hydroxyisobutyryl-CoA. 2-Methylprop-2-enoyl-CoA + H2O <=> (S)-3-Hydroxyisobutyryl-CoA (R04224, EC 4.2.1.17). Catalysed by enoyl-CoA hydratase: ET475_03550.
(S)-3-Hydroxyisobutyrate <=> (S)-Methylmalonate semialdehyde. (S)-3-Hydroxyisobutyrate + NAD+ <=> (S)-Methylmalonate semialdehyde + NADH + H+ (R05066, EC 1.1.1.31). Catalysed by 3-hydroxyisobutyrate dehydrogenase: ET475_17675.
(S)-Methylmalonate semialdehyde => Methylmalonate. (S)-Methylmalonate semialdehyde + NAD+ + H2O <=> Methylmalonate + NADH + H+ (R03869, EC 1.2.1.3). Catalysed by aldehyde dehydrogenase (NAD+): ET475_12690.
3-Methylcrotonyl-CoA <=> 3-Hydroxyisovaleryl-CoA. 3-Hydroxyisovaleryl-CoA <=> 3-Methylcrotonyl-CoA + H2O (R04137, EC 4.2.1.17). Catalysed by enoyl-CoA hydratase: ET475_03550.
Acetoacetate <=> Acetoacetyl-CoA. Succinyl-CoA + Acetoacetate <=> Succinate + Acetoacetyl-CoA (R00410, EC 2.8.3.5). Catalysed by 3-oxoacid CoA-transferase subunit A: ET475_14585; 3-oxoacid CoA-transferase subunit B: ET475_14590.
L-Valine <=> 3-Methyl-2-oxobutanoic acid. L-Valine + 2-Oxoglutarate <=> 3-Methyl-2-oxobutanoic acid + L-Glutamate (R01214, EC 2.6.1.42). Catalysed by branched-chain amino acid aminotransferase: ET475_14665.
L-Valine <=> 3-Methyl-2-oxobutanoic acid. L-Valine + H2O + NAD+ <=> 3-Methyl-2-oxobutanoic acid + Ammonia + NADH + H+ (R01434, EC 1.4.1.9). Catalysed by leucine dehydrogenase: ET475_00660.
2-Methyl-3-oxopropanoate => Propanoyl-CoA. 2-Methyl-3-oxopropanoate + CoA + NAD+ <=> Propanoyl-CoA + CO2 + NADH + H+ (R00922, EC 1.2.1.27). Catalysed by malonate-semialdehyde dehydrogenase (acetylating) / methylmalonate-semialdehyde dehydrogenase: ET475_03750, ET475_17670.
L-Isoleucine <=> (S)-3-Methyl-2-oxopentanoic acid. L-Isoleucine + 2-Oxoglutarate <=> (S)-3-Methyl-2-oxopentanoic acid + L-Glutamate (R02199, EC 2.6.1.42). Catalysed by branched-chain amino acid aminotransferase: ET475_14665.
L-3-Aminoisobutanoate <=> (S)-Methylmalonate semialdehyde. L-3-Aminoisobutanoate + 2-Oxoglutarate <=> (S)-Methylmalonate semialdehyde + L-Glutamate (R04188, EC 2.6.1.22). Catalysed by 4-aminobutyrate aminotransferase / (S)-3-amino-2-methylpropionate transaminase / 5-aminovalerate transaminase: gabT (ET475_11285).

[Compounds on the reference map, across all species]
Acetyl-CoA; Thiamin diphosphate; Succinyl-CoA; Propanoyl-CoA; L-Leucine; 3-Methyl-2-oxobutanoic acid; Acetoacetate; L-Valine; 4-Methyl-2-oxopentanoate; Acetoacetyl-CoA; 2-Methyl-3-oxopropanoate; (S)-3-Hydroxy-3-methylglutaryl-CoA; L-Isoleucine; 2-Methylpropanoyl-CoA; (S)-3-Methyl-2-oxopentanoic acid; (S)-Methylmalonyl-CoA; (R)-3-Amino-2-methylpropanoate; (R)-Methylmalonyl-CoA; Methylmalonate; 3-Methylbutanoyl-CoA; 3-Methylcrotonyl-CoA; 3-Methylglutaconyl-CoA; L-3-Aminoisobutanoate; 2-Methylacetoacetyl-CoA; 2-Methylbut-2-enoyl-CoA; 2-Methylprop-2-enoyl-CoA; (2S,3S)-3-Hydroxy-2-methylbutanoyl-CoA; Branched chain fatty acid; 3-Hydroxyisovaleryl-CoA; (S)-3-Hydroxyisobutyryl-CoA; (S)-3-Hydroxyisobutyrate; (S)-Methylmalonate semialdehyde; Enzyme N6-(lipoyl)lysine; Enzyme N6-(dihydrolipoyl)lysine; 3-Methyl-1-hydroxybutyl-ThPP; [Dihydrolipoyllysine-residue (2-methylpropanoyl)transferase] S-(3-methylbutanoyl)dihydrolipoyllysine; 2-Methyl-1-hydroxypropyl-ThPP; [Dihydrolipoyllysine-residue (2-methylpropanoyl)transferase] S-(2-methylpropanoyl)dihydrolipoyllysine; 2-Methyl-1-hydroxybutyl-ThPP; [Dihydrolipoyllysine-residue (2-methylpropanoyl)transferase] S-(2-methylbutanoyl)dihydrolipoyllysine; (S)-2-Methylbutanoyl-CoA; 3-Hydroxyisovalerate

[Related pathways]
Citrate cycle (TCA cycle); Pyrimidine metabolism; Valine, leucine and isoleucine biosynthesis; Propanoate metabolism; Terpenoid backbone biosynthesis
